Myo-inositol degradation into acetyl-CoA in Vagococcus bubulae

Class: Polyol metabolism. Proteins placed by automatic annotation (unreviewed entries).

Sub-pathway: acetyl-CoA from myo-inositol
Step 2 of 7: myo-inosose-2 dehydratase (EC 4.2.1.44). Genes: iolE (CBF36_03880, A0A429ZMZ2)
  scyllo-inosose = 3D-3,5/4-trihydroxycyclohexane-1,2-dione + H2O [RHEA:14065]
Step 3 of 7: 3D-(3,5/4)-trihydroxycyclohexane-1,2-dione acylhydrolase (decyclizing) (EC 3.7.1.22). Genes: iolD (CBF36_03885, A0A429ZMS8)
  3D-3,5/4-trihydroxycyclohexane-1,2-dione + H2O = 5-deoxy-D-glucuronate + H(+) [RHEA:25836]
Step 5 of 7: 5-dehydro-2-deoxygluconokinase (EC 2.7.1.92). Genes: iolC (CBF36_03890, A0A429ZMV4)
  5-dehydro-2-deoxy-D-gluconate + ATP = 6-phospho-5-dehydro-2-deoxy-D-gluconate + ADP + H(+) [RHEA:13497]
Step 7 of 7: methylmalonate-semialdehyde dehydrogenase (CoA acylating) (EC 1.2.1.27). Genes: iolA (CBF36_03900, A0A429ZMW2)
  3-oxopropanoate + NAD(+) + CoA + H2O = hydrogencarbonate + acetyl-CoA + NADH + H(+) [RHEA:76615]
  2-methyl-3-oxopropanoate + NAD(+) + CoA + H2O = propanoyl-CoA + hydrogencarbonate + NADH + H(+) [RHEA:20804]
